# Pentose and glucuronate interconversions - Romboutsia hominis
KEGG pathway rhom00040
Organism: Romboutsia hominis (Prokaryotes > Bacteria > Clostridia > Romboutsia)
The steps and any description are KEGG's general ones. This genome's genes are matched to them by orthology.
Only part of this genome's gene assignments is listed here.
Class: Metabolism > Carbohydrate metabolism

## Reactions
  D-Ribulose 5-phosphate <=> D-Xylulose 5-phosphate (R01529, EC 5.1.3.1). Catalysed by ribulose-phosphate 3-epimerase: FRIFI_2209.
